Glycine biosynthesis in Orlajensenia leifsoniae

Class: Amino-acid biosynthesis. Proteins placed by automatic annotation (unreviewed entries).

Sub-pathway: glycine from L-serine
Step 1 of 1: glycine hydroxymethyltransferase (EC 2.1.2.1). Genes: glyA (E4M00_02070, A0A4Y9R5W6)
  (6R)-5,10-methylene-5,6,7,8-tetrahydrofolate + glycine + H2O = (6S)-5,6,7,8-tetrahydrofolate + L-serine [RHEA:15481]
